# Fatty acid biosynthesis - Prevotella dentalis
KEGG pathway pdt00061
Organism: Prevotella dentalis (Prokaryotes > Bacteria > Bacteroidota > Prevotella)
The steps and any description are KEGG's general ones. This genome's genes are matched to them by orthology.
Class: Metabolism > Lipid metabolism

## Fatty acid biosynthesis, elongation (module M00083, complete in this genome)
1. Acetyl-[acyl-carrier protein] + Malonyl-[acyl-carrier protein] => Acetoacetyl-[acp]. Acetyl-[acyl-carrier protein] + Malonyl-[acyl-carrier protein] <=> Acetoacetyl-[acp] + CO2 + Acyl-carrier protein (R04355, EC 2.3.1.179). Catalysed by 3-oxoacyl-[acyl-carrier-protein] synthase II: Prede_1405.
2. Acetoacetyl-[acp] <=> (3R)-3-Hydroxybutanoyl-[acyl-carrier protein]. (3R)-3-Hydroxybutanoyl-[acyl-carrier protein] + NADP+ <=> Acetoacetyl-[acp] + NADPH + H+ (R04533, EC 1.1.1.100). Catalysed by 3-oxoacyl-[acyl-carrier protein] reductase: Prede_2095.
3. (3R)-3-Hydroxybutanoyl-[acyl-carrier protein] <=> But-2-enoyl-[acyl-carrier protein]. (3R)-3-Hydroxybutanoyl-[acyl-carrier protein] <=> But-2-enoyl-[acyl-carrier protein] + H2O (R04428, EC 4.2.1.59). Catalysed by UDP-3-O-[3-hydroxymyristoyl] N-acetylglucosamine deacetylase / 3-hydroxyacyl-[acyl-carrier-protein] dehydratase: Prede_0553.
4. But-2-enoyl-[acyl-carrier protein] <=> Butyryl-[acp]. Butyryl-[acp] + NAD+ <=> But-2-enoyl-[acyl-carrier protein] + NADH + H+ (R04429, EC 1.3.1.9). Catalysed by enoyl-[acyl-carrier protein] reductase I: Prede_1165. Alternatively: Butyryl-[acp] + NADP+ <=> But-2-enoyl-[acyl-carrier protein] + NADPH + H+ (R04430, EC 1.3.1.10). Catalysed by enoyl-[acyl-carrier protein] reductase I: Prede_1165.
5. Butyryl-[acp] + Malonyl-[acyl-carrier protein] => 3-Oxohexanoyl-[acp]. Butyryl-[acp] + Malonyl-[acyl-carrier protein] <=> 3-Oxohexanoyl-[acp] + CO2 + Acyl-carrier protein (R04952, EC 2.3.1.179). Catalysed by 3-oxoacyl-[acyl-carrier-protein] synthase II: Prede_1405.
6. 3-Oxohexanoyl-[acp] <=> (3R)-3-Hydroxyhexanoyl-[acyl-carrier protein]. (3R)-3-Hydroxyhexanoyl-[acyl-carrier protein] + NADP+ <=> 3-Oxohexanoyl-[acp] + NADPH + H+ (R04953, EC 1.1.1.100). Catalysed by 3-oxoacyl-[acyl-carrier protein] reductase: Prede_2095.
7. (3R)-3-Hydroxyhexanoyl-[acyl-carrier protein] <=> trans-Hex-2-enoyl-[acp]. (3R)-3-Hydroxyhexanoyl-[acyl-carrier protein] <=> trans-Hex-2-enoyl-[acp] + H2O (R04954, EC 4.2.1.59). Catalysed by UDP-3-O-[3-hydroxymyristoyl] N-acetylglucosamine deacetylase / 3-hydroxyacyl-[acyl-carrier-protein] dehydratase: Prede_0553.
8. trans-Hex-2-enoyl-[acp] <=> Hexanoyl-[acp]. Hexanoyl-[acp] + NAD+ <=> trans-Hex-2-enoyl-[acp] + NADH + H+ (R04955, EC 1.3.1.9). Catalysed by enoyl-[acyl-carrier protein] reductase I: Prede_1165. Alternatively: Hexanoyl-[acp] + NADP+ <=> trans-Hex-2-enoyl-[acp] + NADPH + H+ (R04956, EC 1.3.1.10). Catalysed by enoyl-[acyl-carrier protein] reductase I: Prede_1165.
9. Hexanoyl-[acp] + Malonyl-[acyl-carrier protein] => 3-Oxooctanoyl-[acp]. Hexanoyl-[acp] + Malonyl-[acyl-carrier protein] <=> 3-Oxooctanoyl-[acp] + CO2 + Acyl-carrier protein (R04957, EC 2.3.1.179). Catalysed by 3-oxoacyl-[acyl-carrier-protein] synthase II: Prede_1405.
10. 3-Oxooctanoyl-[acp] <=> (3R)-3-Hydroxyoctanoyl-[acyl-carrier protein]. (3R)-3-Hydroxyoctanoyl-[acyl-carrier protein] + NADP+ <=> 3-Oxooctanoyl-[acp] + NADPH + H+ (R04536, EC 1.1.1.100). Catalysed by 3-oxoacyl-[acyl-carrier protein] reductase: Prede_2095.
11. (3R)-3-Hydroxyoctanoyl-[acyl-carrier protein] <=> trans-Oct-2-enoyl-[acp]. (3R)-3-Hydroxyoctanoyl-[acyl-carrier protein] <=> trans-Oct-2-enoyl-[acp] + H2O (R04537, EC 4.2.1.59). Catalysed by UDP-3-O-[3-hydroxymyristoyl] N-acetylglucosamine deacetylase / 3-hydroxyacyl-[acyl-carrier-protein] dehydratase: Prede_0553.
12. trans-Oct-2-enoyl-[acp] <=> Octanoyl-[acp]. Octanoyl-[acp] + NAD+ <=> trans-Oct-2-enoyl-[acp] + NADH + H+ (R04958, EC 1.3.1.9). Catalysed by enoyl-[acyl-carrier protein] reductase I: Prede_1165. Alternatively: Octanoyl-[acp] + NADP+ <=> trans-Oct-2-enoyl-[acp] + NADPH + H+ (R04959, EC 1.3.1.10). Catalysed by enoyl-[acyl-carrier protein] reductase I: Prede_1165.
13. Octanoyl-[acp] + Malonyl-[acyl-carrier protein] => 3-Oxodecanoyl-[acp]. Octanoyl-[acp] + Malonyl-[acyl-carrier protein] <=> 3-Oxodecanoyl-[acp] + CO2 + Acyl-carrier protein (R04960, EC 2.3.1.179). Catalysed by 3-oxoacyl-[acyl-carrier-protein] synthase II: Prede_1405.
14. 3-Oxodecanoyl-[acp] <=> (3R)-3-Hydroxydecanoyl-[acyl-carrier protein]. (3R)-3-Hydroxydecanoyl-[acyl-carrier protein] + NADP+ <=> 3-Oxodecanoyl-[acp] + NADPH (R04534, EC 1.1.1.100). Catalysed by 3-oxoacyl-[acyl-carrier protein] reductase: Prede_2095.
15. (3R)-3-Hydroxydecanoyl-[acyl-carrier protein] <=> trans-Dec-2-enoyl-[acp]. (3R)-3-Hydroxydecanoyl-[acyl-carrier protein] <=> trans-Dec-2-enoyl-[acp] + H2O (R04535, EC 4.2.1.59). Catalysed by UDP-3-O-[3-hydroxymyristoyl] N-acetylglucosamine deacetylase / 3-hydroxyacyl-[acyl-carrier-protein] dehydratase: Prede_0553.
16. trans-Dec-2-enoyl-[acp] <=> Decanoyl-[acp]. Decanoyl-[acp] + NAD+ <=> trans-Dec-2-enoyl-[acp] + NADH + H+ (R04961, EC 1.3.1.9). Catalysed by enoyl-[acyl-carrier protein] reductase I: Prede_1165. Alternatively: Decanoyl-[acp] + NADP+ <=> trans-Dec-2-enoyl-[acp] + NADPH + H+ (R04962, EC 1.3.1.10). Catalysed by enoyl-[acyl-carrier protein] reductase I: Prede_1165.
17. Decanoyl-[acp] + Malonyl-[acyl-carrier protein] => 3-Oxododecanoyl-[acp]. Decanoyl-[acp] + Malonyl-[acyl-carrier protein] <=> 3-Oxododecanoyl-[acp] + CO2 + Acyl-carrier protein (R04963, EC 2.3.1.179). Catalysed by 3-oxoacyl-[acyl-carrier-protein] synthase II: Prede_1405.
18. 3-Oxododecanoyl-[acp] <=> (3R)-3-Hydroxydodecanoyl-[acyl-carrier protein]. (3R)-3-Hydroxydodecanoyl-[acyl-carrier protein] + NADP+ <=> 3-Oxododecanoyl-[acp] + NADPH + H+ (R04964, EC 1.1.1.100). Catalysed by 3-oxoacyl-[acyl-carrier protein] reductase: Prede_2095.
19. (3R)-3-Hydroxydodecanoyl-[acyl-carrier protein] <=> trans-Dodec-2-enoyl-[acp]. (3R)-3-Hydroxydodecanoyl-[acyl-carrier protein] <=> trans-Dodec-2-enoyl-[acp] + H2O (R04965, EC 4.2.1.59). Catalysed by UDP-3-O-[3-hydroxymyristoyl] N-acetylglucosamine deacetylase / 3-hydroxyacyl-[acyl-carrier-protein] dehydratase: Prede_0553.
20. trans-Dodec-2-enoyl-[acp] <=> Dodecanoyl-[acyl-carrier protein]. Dodecanoyl-[acyl-carrier protein] + NAD+ <=> trans-Dodec-2-enoyl-[acp] + NADH + H+ (R04724, EC 1.3.1.9). Catalysed by enoyl-[acyl-carrier protein] reductase I: Prede_1165. Alternatively: Dodecanoyl-[acyl-carrier protein] + NADP+ <=> trans-Dodec-2-enoyl-[acp] + NADPH + H+ (R04725, EC 1.3.1.10). Catalysed by enoyl-[acyl-carrier protein] reductase I: Prede_1165.
21. Dodecanoyl-[acyl-carrier protein] + Malonyl-[acyl-carrier protein] => 3-Oxotetradecanoyl-[acp]. Dodecanoyl-[acyl-carrier protein] + Malonyl-[acyl-carrier protein] <=> 3-Oxotetradecanoyl-[acp] + CO2 + Acyl-carrier protein (R04726, EC 2.3.1.179). Catalysed by 3-oxoacyl-[acyl-carrier-protein] synthase II: Prede_1405.
22. 3-Oxotetradecanoyl-[acp] <=> (3R)-3-Hydroxytetradecanoyl-[acyl-carrier protein]. (3R)-3-Hydroxytetradecanoyl-[acyl-carrier protein] + NADP+ <=> 3-Oxotetradecanoyl-[acp] + NADPH + H+ (R04566, EC 1.1.1.100). Catalysed by 3-oxoacyl-[acyl-carrier protein] reductase: Prede_2095.
23. (3R)-3-Hydroxytetradecanoyl-[acyl-carrier protein] <=> trans-Tetradec-2-enoyl-[acp]. (3R)-3-Hydroxytetradecanoyl-[acyl-carrier protein] <=> trans-Tetradec-2-enoyl-[acp] + H2O (R04568, EC 4.2.1.59). Catalysed by UDP-3-O-[3-hydroxymyristoyl] N-acetylglucosamine deacetylase / 3-hydroxyacyl-[acyl-carrier-protein] dehydratase: Prede_0553.
24. trans-Tetradec-2-enoyl-[acp] <=> Tetradecanoyl-[acp]. Tetradecanoyl-[acp] + NAD+ <=> trans-Tetradec-2-enoyl-[acp] + NADH + H+ (R04966, EC 1.3.1.9). Catalysed by enoyl-[acyl-carrier protein] reductase I: Prede_1165. Alternatively: Tetradecanoyl-[acp] + NADP+ <=> trans-Tetradec-2-enoyl-[acp] + NADPH + H+ (R04967, EC 1.3.1.10). Catalysed by enoyl-[acyl-carrier protein] reductase I: Prede_1165.
25. Tetradecanoyl-[acp] + Malonyl-[acyl-carrier protein] => 3-Oxohexadecanoyl-[acp]. Tetradecanoyl-[acp] + Malonyl-[acyl-carrier protein] <=> 3-Oxohexadecanoyl-[acp] + CO2 + Acyl-carrier protein (R04968, EC 2.3.1.179). Catalysed by 3-oxoacyl-[acyl-carrier-protein] synthase II: Prede_1405.
26. 3-Oxohexadecanoyl-[acp] <=> (3R)-3-Hydroxypalmitoyl-[acyl-carrier protein]. (3R)-3-Hydroxypalmitoyl-[acyl-carrier protein] + NADP+ <=> 3-Oxohexadecanoyl-[acp] + NADPH + H+ (R04543, EC 1.1.1.100). Catalysed by 3-oxoacyl-[acyl-carrier protein] reductase: Prede_2095.
27. (3R)-3-Hydroxypalmitoyl-[acyl-carrier protein] <=> trans-Hexadec-2-enoyl-[acp]. (3R)-3-Hydroxypalmitoyl-[acyl-carrier protein] <=> trans-Hexadec-2-enoyl-[acp] + H2O (R04544, EC 4.2.1.59). Catalysed by UDP-3-O-[3-hydroxymyristoyl] N-acetylglucosamine deacetylase / 3-hydroxyacyl-[acyl-carrier-protein] dehydratase: Prede_0553.
28. trans-Hexadec-2-enoyl-[acp] <=> Hexadecanoyl-[acp]. Hexadecanoyl-[acp] + NAD+ <=> trans-Hexadec-2-enoyl-[acp] + NADH + H+ (R04969, EC 1.3.1.9). Catalysed by enoyl-[acyl-carrier protein] reductase I: Prede_1165. Alternatively: Hexadecanoyl-[acp] + NADP+ <=> trans-Hexadec-2-enoyl-[acp] + NADPH + H+ (R04970, EC 1.3.1.10). Catalysed by enoyl-[acyl-carrier protein] reductase I: Prede_1165.

## Fatty acid biosynthesis, initiation (module M00082, partly present)
1. Acetyl-CoA <=> Malonyl-CoA. Reaction R00742. No gene is listed for this step.
2. Malonyl-CoA => Malonyl-[acyl-carrier protein]. Malonyl-CoA + Acyl-carrier protein <=> CoA + Malonyl-[acyl-carrier protein] (R01626, EC 2.3.1.39). Catalysed by [acyl-carrier-protein] S-malonyltransferase: Prede_2261.
3. From the substrate of step 1: Acetyl-CoA => Acetyl-[acyl-carrier protein]. Reaction R01624. No gene is listed for this step.
4. Acetyl-[acyl-carrier protein] + Malonyl-[acyl-carrier protein] => Acetoacetyl-[acp]. Reaction R04355 (Prede_1405), as in step 1 of module M00083.
- Alternative to steps 3-4: Acetyl-CoA + Malonyl-[acyl-carrier protein] => Acetoacetyl-[acp]. Acetyl-CoA + Malonyl-[acyl-carrier protein] <=> Acetoacetyl-[acp] + CoA + CO2 (R10707, EC 2.3.1.180). Catalysed by 3-oxoacyl-[acyl-carrier-protein] synthase III: Prede_2197, Prede_2193, Prede_1089.

## Further reactions
- Hexadecanoic acid => Palmitoyl-CoA. ATP + Hexadecanoic acid + CoA <=> AMP + Palmitoyl-CoA + Diphosphate (R01280, EC 6.2.1.3). Catalysed by long-chain-fatty-acid---CoA ligase: Prede_0533, Prede_0534, Prede_0119, Prede_0725.
- Acyl-[acyl-carrier protein] + Malonyl-[acyl-carrier protein] => 3-Oxoacyl-[acyl-carrier protein]. Acyl-[acyl-carrier protein] + Malonyl-[acyl-carrier protein] <=> 3-Oxoacyl-[acyl-carrier protein] + CO2 + Acyl-carrier protein (R02768, EC 2.3.1.179). Catalysed by 3-oxoacyl-[acyl-carrier-protein] synthase II: Prede_1405.
- 3-Oxoacyl-[acyl-carrier protein] <=> (3R)-3-Hydroxyacyl-[acyl-carrier protein]. (3R)-3-Hydroxyacyl-[acyl-carrier protein] + NADP+ <=> 3-Oxoacyl-[acyl-carrier protein] + NADPH + H+ (R02767, EC 1.1.1.100). Catalysed by 3-oxoacyl-[acyl-carrier protein] reductase: Prede_2095.
- (3R)-3-Hydroxyacyl-[acyl-carrier protein] <=> trans-2,3-Dehydroacyl-[acyl-carrier protein]. (3R)-3-Hydroxyacyl-[acyl-carrier protein] <=> trans-2,3-Dehydroacyl-[acyl-carrier protein] + H2O (R10208, EC 4.2.1.59). Catalysed by UDP-3-O-[3-hydroxymyristoyl] N-acetylglucosamine deacetylase / 3-hydroxyacyl-[acyl-carrier-protein] dehydratase: Prede_0553.
- trans-2,3-Dehydroacyl-[acyl-carrier protein] <=> Acyl-[acyl-carrier protein]. Acyl-[acyl-carrier protein] + NAD+ <=> trans-2,3-Dehydroacyl-[acyl-carrier protein] + NADH + H+ (R01403, EC 1.3.1.9). Catalysed by enoyl-[acyl-carrier protein] reductase I: Prede_1165.
- trans-2,3-Dehydroacyl-[acyl-carrier protein] <=> Acyl-[acyl-carrier protein]. Acyl-[acyl-carrier protein] + NADP+ <=> trans-2,3-Dehydroacyl-[acyl-carrier protein] + NADPH + H+ (R01404, EC 1.3.1.10). Catalysed by enoyl-[acyl-carrier protein] reductase I: Prede_1165.
- Hexadecanoyl-[acp] + Malonyl-[acyl-carrier protein] => 3-Oxostearoyl-[acp]. Hexadecanoyl-[acp] + Malonyl-[acyl-carrier protein] <=> 3-Oxostearoyl-[acp] + Acyl-carrier protein + CO2 (R07762, EC 2.3.1.179). Catalysed by 3-oxoacyl-[acyl-carrier-protein] synthase II: Prede_1405.
- 3-Oxostearoyl-[acp] <=> (3R)-3-Hydroxyoctadecanoyl-[acyl-carrier protein]. 3-Oxostearoyl-[acp] + NADPH + H+ <=> (3R)-3-Hydroxyoctadecanoyl-[acyl-carrier protein] + NADP+ (R07763, EC 1.1.1.100). Catalysed by 3-oxoacyl-[acyl-carrier protein] reductase: Prede_2095.
- (2E)-Octadecenoyl-[acp] <=> Octadecanoyl-[acyl-carrier protein]. (2E)-Octadecenoyl-[acp] + NADH + H+ <=> Octadecanoyl-[acyl-carrier protein] + NAD+ (R07765, EC 1.3.1.9). Catalysed by enoyl-[acyl-carrier protein] reductase I: Prede_1165.
- Long-chain fatty acid => Long-chain acyl-CoA. ATP + Long-chain fatty acid + CoA <=> AMP + Diphosphate + Long-chain acyl-CoA (R00390, EC 6.2.1.3). Catalysed by long-chain-fatty-acid---CoA ligase: Prede_0533, Prede_0534, Prede_0119, Prede_0725.

## Other genes on the map
- Prede_1008: acyl carrier protein [K02078]
- Prede_1406: acyl carrier protein [K02078]
- Prede_2195: acyl carrier protein [K02078]
- Prede_2198: hypothetical protein [K02078]

## Modules complete in this genome
- beta-Oxidation, acyl-CoA synthesis (M00086)
- Fatty acid biosynthesis, elongation (M00083)
